Organism: Schlesneria paludicola DSM 18645
Category: Metabolic
Propagated by homology from PW000815

Description:
The biosynthesis of L-tryptophan begins with L-glutamine interacting with a chorismate through a anthranilate synthase which results in a L-glutamic acid, a pyruvic acid, a hydrogen ion and a 2-aminobenzoic acid. The aminobenzoic acid interacts with a phosphoribosyl pyrophosphate through an anthranilate synthase component II resulting in a pyrophosphate and a N-(5-phosphoribosyl)-anthranilate. The latter compound is then metabolized by an indole-3-glycerol phosphate synthase / phosphoribosylanthranilate isomerase resulting in a 1-(o-carboxyphenylamino)-1-deoxyribulose 5'-phosphate. This compound then interacts with a hydrogen ion through a indole-3-glycerol phosphate synthase / phosphoribosylanthranilate isomerase resulting in the release of carbon dioxide, a water molecule and a (1S,2R)-1-C-(indol-3-yl)glycerol 3-phosphate. The latter compound then interacts with a D-glyceraldehyde 3-phosphate and an Indole. The indole interacts with an L-serine through a tryptophan synthase, β subunit dimer resulting in a water molecule and an L-tryptophan. The metabolism of L-tryptophan starts with L-tryptophan being dehydrogenated by a tryptophanase / L-cysteine desulfhydrase resulting in the release of a hydrogen ion, an Indole and a 2-aminoacrylic acid. The latter compound is isomerized into a 2-iminopropanoate. This compound then interacts with a water molecule and a hydrogen ion spontaneously resulting in the release of an Ammonium and a pyruvic acid. The pyruvic acid then interacts with a coenzyme A through a NAD driven pyruvate dehydrogenase complex resulting in the release of a NADH, a carbon dioxide and an Acetyl-CoA

Compounds and other labels in the diagram:
(1S,2R)-1-C-(indol-3-yl)glycerol 3-phosphate; 1-(o-carboxyphenylamino)-1'-deoxyribulose 5'-phosphate; 2-Aminoacrylic acid; 2-Aminobenzoic acid; 2-iminopropanoate; Acetyl-CoA; Ammonium; Carbon dioxide; Chorismate; Coenzyme A; D-Glutamine; D-Glyceraldehyde 3-phosphate; Hydrogen Ion; Indole; L-Glutamic acid; L-Glutamine; L-Serine; L-Tryptophan;  N-(5-phosphoribosyl)-anthranilate; NAD; NADH; Phosphoribosyl pyrophosphate; Pyrophosphate; Pyruvic acid; Water

Reactions among these elements:
1. 2-Aminoacrylic acid => 2-iminopropanoate
2. 2-iminopropanoate + Water + Hydrogen Ion => Ammonium + Pyruvic acid
3. NAD + Coenzyme A + Pyruvic acid => Acetyl-CoA + Carbon dioxide + NADH

Pathway: Tryptophan Metabolism (PW685063)